Lysine biosynthesis in Bacillus soli NBRC 102451
Subsystem of EMBL GEMs Bacillus soli NBRC 102451, a genome-scale metabolic model of Bacillus soli NBRC 102451. It holds 3 reactions and 3 genes.
The model file names no subsystems; reactions are grouped by the subsystem or pathway that their identifiers have in BiGG, VMH, KEGG or MetaCyc, so a group may be only a fragment of its pathway.

- Acetyl-CoA + H2O + 2,3,4,5-Tetrahydrodipicolinate → CoA + N-Acetyl-L-2-amino-6-oxopimelate in the cytosol. L-2,3,4,5-tetrahydrodipicolinate N2-acetyltransferase (EC 2.3.1.89), encoded by WP_066067736.1.
- L-Glutamate + N-Acetyl-L-2-amino-6-oxopimelate ⇌ 2-Oxoglutarate + N6-Acetyl-LL-2,6-diaminoheptanedioate in the cytosol. E N-acetyl-L,L-diaminopimelate aminotransferase (EC 2.6.1.-), encoded by WP_066070054.1.
- H2O + N6-Acetyl-LL-2,6-diaminoheptanedioate ⇌ LL-2,6-Diaminoheptanedioate + Acetate in the cytosol. N-acetyl-L,L-diaminopimelate deacetylase (EC 3.5.1.47), encoded by WP_066073631.1.